Carbohydrate-active enzymes of one genome, by CAZy family (locus or protein name [GenBank protein]).
Glycoside Hydrolases (GH) in 14 proteins; GlycosylTransferases (GT) in 39 proteins; Carbohydrate Esterases (CE) in 3 proteins; Carbohydrate-Binding Modules (CBM) in 7 proteins

GH2
  ACQP36_05270 [XTL92760.1]
GH3
  ACQP36_05845 (NagZ) [XTL92866.1]
GH19
  ACQP36_02755 [XTL94307.1]
GH20
  ACQP36_05745 [XTL92848.1]
GH23
  ACQP36_03675 [XTL94475.1]
  ACQP36_07210 (MltF) [XTL93115.1]
  ACQP36_09275 (MltC) [XTL93479.1]
GH32
  ACQP36_10885 [XTL93770.1]
GH77
  ACQP36_06465 (MalQ) [XTL92981.1]
GH102
  ACQP36_04385 (MltA) [XTL94607.1]
GH103
  ACQP36_03475 [XTL94436.1]
GT2
  ACQP36_10330 (PgaC) [XTL93666.1]
  ACQP36_05420 [XTL92786.1]
  ACQP36_07780 [XTL93217.1]
  ACQP36_00265 [XTL93833.1]
  ACQP36_07770 [XTL93215.1]
  ACQP36_07760 [XTL93213.1]
  ACQP36_05415 [XTL92785.1]
  ACQP36_08430 [XTL93322.1]
  ACQP36_09680 [XTL93553.1]
  ACQP36_02205 [XTL94201.1]
GT4
  ACQP36_08700 [XTL93373.1]
GT5
  ACQP36_01850 (GlgA) [XTL94132.1]
GT9
  ACQP36_05195 [XTL94760.1]
  ACQP36_00970 [XTL93968.1]
  ACQP36_02215 [XTL94203.1]
  ACQP36_07470 (RfaC) [XTL93158.1]
  ACQP36_07475 (WaaF) [XTL93159.1]
GT19
  ACQP36_00035 (LpxB) [XTL93788.1]
GT25
  ACQP36_05200 [XTL94761.1]
  ACQP36_05430 [XTL92788.1]
GT26
  ACQP36_08245 (WecG) [XTL93291.1]
GT28
  ACQP36_00090 (MurG) [XTL93799.1]
GT30
  ACQP36_05945 (WaaA) [XTL92885.1]
GT32
  ACQP36_10020 [XTL93610.1]
GT35
  ACQP36_06425 (GlgP) [XTL92973.1]
  ACQP36_01855 [XTL94133.1]
GT41
  ACQP36_08705 [XTL93374.1]
GT51
  ACQP36_09770 (MrcB) [XTL93567.1]
  ACQP36_01015 [XTL93977.1]
  ACQP36_02505 (MtgA) [XTL94260.1]
GT56
  ACQP36_08255 [XTL93293.1]
GT107+GT107
  ACQP36_09020 [XTL93431.1]
GT111
  ACQP36_07755 [XTL93212.1]
GT119
  ACQP36_08520 (RodA) [XTL93340.1]
  ACQP36_00085 (FtsW) [XTL93798.1]
GT120
  ACQP36_08250 (WzyE) [XTL93292.1]
GT121
  ACQP36_05940 [XTL92884.1]
GT129
  ACQP36_05425 [XTL92787.1]
GTnc
  ACQP36_05205 [XTL94762.1]
CE4+GH153
  ACQP36_10325 (PgaB) [XTL93665.1]
CE9
  ACQP36_09425 (NagA) [XTL93503.1]
CE11
  ACQP36_00120 (LpxC) [XTL93805.1]
CBM13
  ACQP36_10450 [XTL93689.1]
CBM48+GH13
  ACQP36_01835 (GlgB) [XTL94129.1]
  ACQP36_01840 (GlgX) [XTL94130.1]
CBM50
  ACQP36_05965 [XTL92889.1]
  ACQP36_10360 [XTL93672.1]
  ACQP36_07980 (LysM) [XTL93253.1]
  ACQP36_10370 [XTL93674.1]

Together, these records describe Actinobacillus pleuropneumoniae 17-071.